L-tryptophan degradation via kynurenine pathway in Lachnellula occidentalis

Class: Amino-acid degradation. Proteins placed by automatic annotation (unreviewed entries).

Sub-pathway: L-kynurenine from L-tryptophan
Step 2 of 2: arylformamidase (EC 3.5.1.9). Genes: BNA7 (LOCC1_G002535, A0A8H8S444)
  N-formyl-L-kynurenine + H2O = L-kynurenine + formate + H(+) [RHEA:13009]
